AGORA2 Fusobacterium varium ATCC 27725: Lysine metabolism
Organism: Fusobacterium varium ATCC 27725
19 reactions and 18 genes.

1. 3-aminobutyryl-CoA ammonia-lyase, EC 4.3.1.14
   L-3-Aminobutyryl-CoA + H+ -> crotonoyl-CoA(4-) + Ammonium  (cytosol)

2. 4-hydroxy-tetrahydrodipicolinate synthase
   L-Aspartate 4-semialdehyde + Pyruvate <-> 4-hydroxy-tetrahydrodipicolinate + H2O + H+  (cytosol)
   Genes: 469618.3.2648.peg or 469618.3.697.peg

3. 4-hydroxy-tetrahydrodipicolinate reductase
   4-hydroxy-tetrahydrodipicolinate + H+ + NADH <-> H2O + NAD+ + 2,3,4,5-Tetrahydrodipicolinate  (cytosol)
   Genes: 469618.3.2649.peg

4. L,L-diaminopimelate aminotransferase (irreversible)
   L-glutamate + H2O + H+ + 2,3,4,5-Tetrahydrodipicolinate -> LL-2,6-Diaminoheptanedioate + 2-Oxoglutarate  (cytosol)
   Genes: 469618.3.2650.peg

5. diaminopimelate epimerase, EC 5.1.1.7
   LL-2,6-Diaminoheptanedioate <-> meso-2,6-Diaminoheptanedioate  (cytosol)
   Genes: 469618.3.peg.1101

6. diaminopimelate decarboxylase, EC 4.1.1.20
   meso-2,6-Diaminoheptanedioate + H+ -> CO2 + L-lysine  (cytosol)
   Genes: 469618.3.peg.1104

7. Lysine 2,3-aminomutase (EC 5.4.3.2)
   L-lysine <-> (3S)-3,6-Diaminohexanoate  (cytosol)
   Genes: 469618.3.peg.846

8. (3S)-3,6-Diaminohexanoate 5,6-aminomutase, EC 5.4.3.3
   (3S)-3,6-Diaminohexanoate <-> (3S,5S)-3,5-Diaminocaproate  (cytosol)
   Genes: 469618.3.peg.842 and 469618.3.peg.843

9. L-3,5-diaminohexanoate dehydrogenase, EC 1.4.1.11
   (3S,5S)-3,5-Diaminocaproate + H2O + NAD+ <-> 3-keto-5-aminohexanoate + 2 H+ + NADH + Ammonium  (cytosol)

10. lysine decarboxylase, EC 4.1.1.18
   H+ + L-lysine -> 1,5-Diaminopentane + CO2  (cytosol)
   Genes: 469618.3.peg.1468

11. Cadaverine aminotranferase
   1,5-Diaminopentane + 2-Oxoglutarate -> L-glutamate + H2O + H+ + Piperideine  (cytosol)

12. Acetyl-L,L-diaminopimelate aminotransferase, EC 2.6.1.-
   2-Oxoglutarate + N6-Acetyl-LL-2,6-diaminoheptanedioate <-> N Acetyl L 2 amino 6 oxopimelate + L-glutamate  (cytosol)
   Genes: 469618.3.1103.peg or 469618.3.235.peg or 469618.3.2495.peg or 469618.3.2957.peg

13. 5-aminopentanoate:2-oxoglutarate aminotransferase, EC 2.6.1.48
   5-Aminopentanoate + 2-Oxoglutarate <-> L-glutamate + 5-Oxopentanoate  (cytosol)

14. glutarate-semialdehyde:NAD+ oxidoreductase, EC 1.2.1.20
   H2O + NAD+ + 5-Oxopentanoate <-> Glutarate + 2 H+ + NADH  (cytosol)

15. glutaryl-CoA synthetase, EC 6.2.1.6
   ATP + CoA + Glutarate -> ADP + glutaryl-CoA(5-) + phosphate  (cytosol)

16. Piperideine dehydrogenase, EC 1.5.1
   2 H2O + NAD+ + Piperideine -> 5-Aminopentanoate + H+ + NADH  (cytosol)

17. N-acetyl-L,L-diaminopimelate deacetylase irreversible
   H2O + N6-Acetyl-LL-2,6-diaminoheptanedioate -> LL-2,6-Diaminoheptanedioate + Acetate  (cytosol)
   Genes: 469618.3.1101_17.peg

18. dihydrodipicolinate synthase, EC 4.3.3.7
   L-Aspartate 4-semialdehyde + Pyruvate -> 2,3-Dihydrodipicolinate + 2 H2O + H+  (cytosol)
   Genes: 469618.3.peg.2648 or 469618.3.peg.697

19. dihydrodipicolinate reductase (NADPH), EC 1.3.1.26
   2,3-Dihydrodipicolinate + H+ + NADPH -> NADP+ + 2,3,4,5-Tetrahydrodipicolinate  (cytosol)
   Genes: 469618.3.peg.2649